A KEGG organism pathway
Organism: Xanthomonas cannabis DAR41331
The steps and any description are KEGG's general ones. This genome's genes are matched to them by orthology.
Only part of this genome's gene assignments is listed here.

Reactions:
  Phosphatidylcholine => Linoleate. Phosphatidylcholine + H2O <=> 1-Acyl-sn-glycero-3-phosphocholine + Linoleate (R07064, EC 3.1.1.4). Catalysed by phospholipase A1/A2: RZV17_07360.

This pathway is Linoleic acid metabolism - Xanthomonas cannabis DAR41331.
KEGG pathway xcd00591
Class: Metabolism > Lipid metabolism
